Organism: Erigeron canadensis
Source: MapMan bin assignment (PLAZA 5.0)

Genes assigned to this bin (1):
- ECA232G0416

MapMan bin: Photosynthesis > photophosphorylation > photosystem I > assembly and maintenance > assembly factor (Y3IP1)
Identifier: 1.1.4.3.6
Parent bin: Photosynthesis > photophosphorylation > photosystem I > assembly and maintenance
